Borcs8
Organism: Rattus norvegicus (translated from human by orthology)
Evidence: text mining, prediction, high-throughput screens or automatic expansion of pathway diagrams; not curated as such by hand
Identifier: D3Z8D3

Text-mined or predicted regulation:
- Transcription factors without a cited paper, each regulates transcription of Borcs8: A0A8I5ZMQ8, Egr1, Ets1 [PAZAR, DoRothEA confidence D]; Sp4, Tead2 [ReMap, DoRothEA confidence D]